One subsystem of AGORA2 Myroides odoratimimus PR63039, a genome-scale metabolic model of Myroides odoratimimus PR63039, version 2.01: 11 reactions and 10 genes.
Reactions are grouped by the subsystem they have in other AGORA2 strains.

reaction | equation | compartment | EC | gene rule | PMID
Deoxyribokinase | ATP + 2-deoxy-D-ribose -> 2-deoxy-D-ribose 5-phosphate(2-) + ADP + H+ | cytoplasm | 2.7.1.15 | Myroides_odoratimimus_PR63039__.RAST.CDS.914 | -
2-Deoxy-D-ribose-5-phosphate acetaldehyde-lyase | 2-deoxy-D-ribose 5-phosphate(2-) <-> Acetaldehyde + Glyceraldehyde 3-phosphate | cytoplasm | 4.1.2.4 | Myroides_odoratimimus_PR63039__.RAST.CDS.1631 | -
Transaldolase | Glyceraldehyde 3-phosphate + Sedoheptulose 7-phosphate <-> D-Erythrose 4-phosphate + D-Fructose 6-phosphate | cytoplasm | 2.2.1.2 | Myroides_odoratimimus_PR63039__.RAST.CDS.2836 | -
Sedoheptulose 1,7-bisphosphate D-glyceraldehyde-3-phosphate-lyase | Sedoheptulose 1,7-bisphosphate <-> Dihydroxyacetone phosphate + D-Erythrose 4-phosphate | cytoplasm | 4.1.2.13 | Myroides_odoratimimus_PR63039__.RAST.CDS.1723 | -
Transketolase | D-Erythrose 4-phosphate + D-xylulose 5-phosphate(2-) <-> D-Fructose 6-phosphate + Glyceraldehyde 3-phosphate | cytoplasm | 2.2.1.1 | Myroides_odoratimimus_PR63039__.RAST.CDS.216 or Myroides_odoratimimus_PR63039__.RAST.CDS.217 | -
Transketolase | alpha-D-Ribose 5-phosphate + D-xylulose 5-phosphate(2-) <-> Glyceraldehyde 3-phosphate + Sedoheptulose 7-phosphate | cytoplasm | 2.2.1.1 | Myroides_odoratimimus_PR63039__.RAST.CDS.216 or Myroides_odoratimimus_PR63039__.RAST.CDS.217 | -
ATPSedoheptulose 7-phosphate 1-phosphotransferase | ATP + Sedoheptulose 7-phosphate -> ADP + H+ + Sedoheptulose 1,7-bisphosphate | cytoplasm | 2.7.1.11 | Myroides_odoratimimus_PR63039__.RAST.CDS.2527 | -
Ribokinase | ATP + D-ribose -> ADP + H+ + alpha-D-Ribose 5-phosphate | cytoplasm | 2.7.1.15 | Myroides_odoratimimus_PR63039__.RAST.CDS.914 | -
Phosphoribosylpyrophosphate Synthetase | ATP + alpha-D-Ribose 5-phosphate <-> AMP + H+ + 5-Phospho-alpha-D-ribose 1-diphosphate | cytoplasm | 2.7.6.1 | Myroides_odoratimimus_PR63039__.RAST.CDS.956 | -
Ribose-5-Phosphate Isomerase | alpha-D-Ribose 5-phosphate <-> D-ribulose 5-phosphate(2-) | cytoplasm | 5.3.1.6 | Myroides_odoratimimus_PR63039__.RAST.CDS.1047 | -
Ribulose 5-Phosphate 3-Epimerase | D-ribulose 5-phosphate(2-) <-> D-xylulose 5-phosphate(2-) | cytoplasm | 5.1.3.1 | Myroides_odoratimimus_PR63039__.RAST.CDS.636 | -

Genes: Myroides_odoratimimus_PR63039__.RAST.CDS.914, Myroides_odoratimimus_PR63039__.RAST.CDS.1631, Myroides_odoratimimus_PR63039__.RAST.CDS.1723, Myroides_odoratimimus_PR63039__.RAST.CDS.2527, Myroides_odoratimimus_PR63039__.RAST.CDS.956, Myroides_odoratimimus_PR63039__.RAST.CDS.636, Myroides_odoratimimus_PR63039__.RAST.CDS.1047, Myroides_odoratimimus_PR63039__.RAST.CDS.2836, Myroides_odoratimimus_PR63039__.RAST.CDS.216, Myroides_odoratimimus_PR63039__.RAST.CDS.217

Subsystem: Pentose phosphate pathway